Vitamin B6 metabolism in Blautia luti ERR1203942
Subsystem of AGORA2 Blautia luti ERR1203942, a genome-scale metabolic model of Blautia luti ERR1203942, version 2.01. It holds 10 reactions and 5 genes.

reaction | equation | compartment | EC | gene rule | PMID
Erythrose 4-phosphate dehydrogenase | D-Erythrose 4-phosphate + H2O + NAD+ <=> 4-Phospho-D-erythronate + 2 H+ + NADH | cytosol | 1.2.1.72 | ERR1203942.contigs.RAST.CDS.3191 | -
Pyridoxine biosynthesis glutamine amidotransferase | Glyceraldehyde 3-phosphate + L-glutamine + D-ribulose 5-phosphate(2-) => L-glutamate + 3 H2O + H+ + phosphate + Pyridoxal 5-phosphate | cytosol | 2.4.2.- | - | -
O-Phospho-4-hydroxy-L-threonine:2-oxoglutarate aminotransferase | L-glutamate + 2-Oxo-3-hydroxy-4-phosphobutanoate <=> 2-Oxoglutarate + O-Phospho-4-hydroxy-L-threonine | cytosol | 2.6.1.52 | ERR1203942.contigs.RAST.CDS.2572 | -
4-Hydroxy-L-threonine synthase | H2O + O-Phospho-4-hydroxy-L-threonine => 4-Hydroxy-L-threonine + phosphate | cytosol | 4.2.3.1 | ERR1203942.contigs.RAST.CDS.374 | -
Pyridoxamine Kinase | ATP + Pyridoxamine => ADP + H+ + Pyridoxamine 5-phosphate | cytosol | 2.7.1.35 | ERR1203942.contigs.RAST.CDS.1785 | -
Pyridoxamine 5-Phosphate Oxidase | H2O + O2 + Pyridoxamine 5-phosphate => Hydrogen peroxide + Ammonium + Pyridoxal 5-phosphate | cytosol | 1.4.3.5 | ERR1203942.contigs.RAST.CDS.2220 | -
Pyridoxal Kinase | ATP + Pyridoxal => ADP + H+ + Pyridoxal 5-phosphate | cytosol | 2.7.1.35 | ERR1203942.contigs.RAST.CDS.1785 | -
Pyridoxine Kinase | ATP + Pyridoxine => ADP + H+ + Pyridoxine 5-phosphate | cytosol | 2.7.1.35 | ERR1203942.contigs.RAST.CDS.1785 | -
Pyridoxine 5-Phosphate Oxidase | O2 + Pyridoxine 5-phosphate => Hydrogen peroxide + Pyridoxal 5-phosphate | cytosol | 1.4.3.5 | ERR1203942.contigs.RAST.CDS.2220 | -
pyridoxine 5-phosphate oxidase (anaerboic | NAD+ + Pyridoxine 5-phosphate => H+ + NADH + Pyridoxal 5-phosphate | cytosol | 1.4.3.5 | - | -

Genes: ERR1203942.contigs.RAST.CDS.374, ERR1203942.contigs.RAST.CDS.3191, ERR1203942.contigs.RAST.CDS.2572, ERR1203942.contigs.RAST.CDS.2220, ERR1203942.contigs.RAST.CDS.1785